Organism: Otariodibacter oris Baika1, genome GCF_009684715.1 (Gammaproteobacteria); 12 of 16 orthologous groups of one pathway present.

- GltA, Citrate synthase (COG0372; EC 2.3.3.16): A6A10_RS05100 (WP_121121337.1, 429 aa)
- AcnB, Aconitase B (COG1049; EC 4.2.1.3): A6A10_RS05105 (WP_121121335.1, 868 aa)
- Icd, Isocitrate dehydrogenase (COG0538; EC 1.1.1.42): A6A10_RS05110 (WP_121121333.1, 416 aa)
- LeuB, Isocitrate dehydrogenase (COG0473; EC 1.1.1.42): A6A10_RS03135 (WP_121122071.1, 359 aa)
- SucA, 2-oxoglutarate dehydrogenase complex, dehydrogenase (E1) component (COG0567; EC 1.2.4.2): A6A10_RS04595 (WP_121121510.1, 935 aa)
- SucD, Succinyl-CoA synthetase, alpha subunit (COG0074; EC 6.2.1.5): A6A10_RS04580 (WP_121121516.1, 289 aa)
- SucC, Succinyl-CoA synthetase, beta subunit (COG0045; EC 6.2.1.5): A6A10_RS04585 (WP_121121514.1, 388 aa)
- SdhA, Succinate dehydrogenase, flavoprotein subunit (COG1053; EC 1.3.5.1): A6A10_RS08285 (WP_121124129.1, 594 aa)
- SdhB/FrdB, Succinate dehydrogenase, Fe-S protein subunit (COG0479; EC 1.3.5.1): A6A10_RS08290 (WP_121124127.1, 256 aa)
- FumC, Fumarase hydratase, class II (COG0114; EC 4.2.1.2): A6A10_RS09330 (WP_121123663.1, 464 aa)
- Mdh, Malate dehydrogenase (COG0039; EC 1.1.1.37): A6A10_RS06175 (WP_121120922.1, 313 aa), A6A10_RS06185 (WP_121120918.1, 314 aa), A6A10_RS06190 (WP_121120916.1, 314 aa)
- AllD, Malate dehydrogenase (COG2055; EC 1.1.1.37): A6A10_RS00710 (WP_121123047.1, 332 aa), A6A10_RS00760 (WP_121123066.1, 332 aa)
Not found in this genome: AcnA (COG1048), IcdM (COG2838), TtdA (COG1951), FumA (COG1838)

Pathway or system: TCA cycle.
